UMP biosynthesis via de novo pathway in Devosia marina

Class: Pyrimidine metabolism. Proteins placed by automatic annotation (unreviewed entries).

Sub-pathway: (S)-dihydroorotate from bicarbonate
Step 1 of 3: carbamoyl-phosphate synthase (glutamine-hydrolyzing) (EC 6.3.5.5); glutaminase (EC 3.5.1.2). Genes: carA (GO014_18140, A0A7X3K5C7)
  hydrogencarbonate + L-glutamine + 2 ATP + H2O = carbamoyl phosphate + L-glutamate + 2 ADP + phosphate + 2 H(+) [RHEA:18633]
  L-glutamine + H2O = L-glutamate + NH4(+) [RHEA:15889]
Step 1 of 3: carbamoyl-phosphate synthase (glutamine-hydrolyzing) (EC 6.3.5.5); carbamoyl-phosphate synthase (ammonia) (EC 6.3.4.16). Genes: carB (GO014_16810, A0A7X3K4S3)
  hydrogencarbonate + L-glutamine + 2 ATP + H2O = carbamoyl phosphate + L-glutamate + 2 ADP + phosphate + 2 H(+) [RHEA:18633]
  hydrogencarbonate + NH4(+) + 2 ATP = carbamoyl phosphate + 2 ADP + phosphate + 2 H(+) [RHEA:18029]
Step 2 of 3: aspartate carbamoyltransferase (EC 2.1.3.2). Genes: pyrB (GO014_03990, A0A7X3FP49)
  carbamoyl phosphate + L-aspartate = N-carbamoyl-L-aspartate + phosphate + H(+) [RHEA:20013]
Step 3 of 3: dihydroorotase (EC 3.5.2.3). Genes: pyrC (GO014_18600, A0A7X3K5F9)
  (S)-dihydroorotate + H2O = N-carbamoyl-L-aspartate + H(+) [RHEA:24296]

Sub-pathway: orotate from (S)-dihydroorotate (quinone route)
Step 1 of 1: dihydroorotate dehydrogenase (quinone) (EC 1.3.5.2). Genes: GO014_17055 (A0A7X3FU05)
  (S)-dihydroorotate + a quinone = orotate + a quinol [RHEA:30187]

Sub-pathway: UMP from orotate
Step 1 of 2: orotate phosphoribosyltransferase (EC 2.4.2.10). Genes: pyrE (GO014_01995, A0A7X3FP87)
  orotidine 5'-phosphate + diphosphate = orotate + 5-phospho-alpha-D-ribose 1-diphosphate [RHEA:10380]
Step 2 of 2: orotidine-5'-phosphate decarboxylase (EC 4.1.1.23). Genes: pyrF (GO014_09005, A0A7X3K3C6)
  orotidine 5'-phosphate + H(+) = UMP + CO2 [RHEA:11596]
